Threonine biosynthesis in Lautropia mirabilis NCTC12852

Genome GCF_900637555.1 (Betaproteobacteria); 2 of 3 orthologous groups present.

- SrkA, Homoserine kinase (COG2334; EC 2.7.1.39): EL249_RS05855 (WP_083799624.1, 375 aa), EL249_RS11425 (WP_005672216.1, 317 aa)
- ThrC, Threonine synthase (COG0498; EC 4.2.3.1): EL249_RS10880 (WP_005672406.1, 481 aa)
Not found in this genome: ThrB (COG0083)
